L-homocysteine biosynthesis in Corynebacterium pseudopelargi

Class: Amino-acid biosynthesis. Proteins placed by automatic annotation (unreviewed entries).

Sub-pathway: L-homocysteine from S-adenosyl-L-homocysteine
Step 1 of 1: adenosylhomocysteinase (EC 3.13.2.1). Genes: ahcY (CPPEL_08610, A0A3G6IVK1)
  S-adenosyl-L-homocysteine + H2O = L-homocysteine + adenosine [RHEA:21708]
